Target: Ttc19
Organism: Rattus norvegicus (translated from human by orthology)
Evidence: text mining, prediction, high-throughput screens or automatic expansion of pathway diagrams; not curated as such by hand
Identifier: A0A8I6ACK4

Text-mined or predicted regulation:
1. Transcription factors without a cited paper, each regulates transcription of Ttc19: A0A8I5ZMQ8, E2f4, Ets1, Fos, Gata2, Tfap2c [PAZAR, DoRothEA confidence D]; Hinfp [ReMap, DoRothEA confidence D]; Taf1 [ENCODE-proximal]